Peptidoglycan biosynthesis - Kingella oralis
KEGG pathway koa00550
Organism: Kingella oralis (Prokaryotes > Bacteria > Betaproteobacteria > Kingella)
Derived from the reference map by orthology, which does not show that the pathway is active here.
Only part of this genome's gene assignments is listed here.
Class: Metabolism > Glycan biosynthesis and metabolism

Peptidoglycan is a macromolecule made of long aminosugar strands cross-linked by short peptides. It forms the cell wall in bacteria surrounding the cytoplasmic membrane. The glycan strands are typically comprised of repeating N-acetylglucosamine (GlcNAc) and N-acetylmuramic acid (MurNAc) disaccharides. Each MurNAc is linked to a peptide of three to five amino acid residues. Disaccharide subunits are first assembled on the cytoplasmic side of the bacterial membrane on a polyisoprenoid anchor (lipid I and II). Polymerization of disaccharide subunits by transglycosylases and cross-linking of glycan strands by transpeptidases occur on the other side of the membrane. Bacterial cell wall biosynthesis inhibitors form a major class of antibiotics.

## Reactions
* UDP-N-acetyl-alpha-D-glucosamine => UDP-N-acetyl-3-(1-carboxyvinyl)-D-glucosamine. Phosphoenolpyruvate + UDP-N-acetyl-alpha-D-glucosamine <=> UDP-N-acetyl-3-(1-carboxyvinyl)-D-glucosamine + Orthophosphate (R00660, EC 2.5.1.7). Catalysed by UDP-N-acetylglucosamine 1-carboxyvinyltransferase: murA (H3L93_12415).
* UDP-N-acetyl-3-(1-carboxyvinyl)-D-glucosamine => UDP-N-acetylmuramate. UDP-N-acetylmuramate + NAD+ <=> UDP-N-acetyl-3-(1-carboxyvinyl)-D-glucosamine + NADH + H+ (R03191, EC 1.3.1.98). Catalysed by UDP-N-acetylmuramate dehydrogenase: murB (H3L93_08990).
* UDP-N-acetylmuramoyl-L-alanine => UDP-N-acetylmuramoyl-L-alanyl-D-glutamate. ATP + UDP-N-acetylmuramoyl-L-alanine + D-Glutamate <=> ADP + Orthophosphate + UDP-N-acetylmuramoyl-L-alanyl-D-glutamate (R02783, EC 6.3.2.9). Catalysed by UDP-N-acetylmuramoylalanine--D-glutamate ligase: murD (H3L93_07655).
* MurAc(oyl-L-Ala-D-gamma-Glu-L-Lys-D-Ala-D-Ala)-diphospho-undecaprenol => Undecaprenyl-diphospho-N-acetylmuramoyl-(N-acetylglucosamine)-L-alanyl-gamma-D-glutamyl-L-lysyl-D-alanyl-D-alanine. MurAc(oyl-L-Ala-D-gamma-Glu-L-Lys-D-Ala-D-Ala)-diphospho-undecaprenol + UDP-N-acetyl-alpha-D-glucosamine <=> Undecaprenyl-diphospho-N-acetylmuramoyl-(N-acetylglucosamine)-L-alanyl-gamma-D-glutamyl-L-lysyl-D-alanyl-D-alanine + UDP (R05662, EC 2.4.1.227). Catalysed by UDP-N-acetylglucosamine--N-acetylmuramyl-(pentapeptide) pyrophosphoryl-undecaprenol N-acetylglucosamine transferase: murG (H3L93_03730).
* Undecaprenyl-diphospho-N-acetylmuramoyl-L-alanyl-D-glutamyl-meso-2,6-diaminopimeloyl-D-alanyl-D-alanine => Undecaprenyl-diphospho-N-acetylmuramoyl-(N-acetylglucosamine)-L-alanyl-D-glutamyl-meso-2,6-diaminopimeloyl-D-alanyl-D-alanine. Undecaprenyl-diphospho-N-acetylmuramoyl-L-alanyl-D-glutamyl-meso-2,6-diaminopimeloyl-D-alanyl-D-alanine + UDP-N-acetyl-alpha-D-glucosamine <=> Undecaprenyl-diphospho-N-acetylmuramoyl-(N-acetylglucosamine)-L-alanyl-D-glutamyl-meso-2,6-diaminopimeloyl-D-alanyl-D-alanine + UDP (R05032, EC 2.4.1.227). Catalysed by UDP-N-acetylglucosamine--N-acetylmuramyl-(pentapeptide) pyrophosphoryl-undecaprenol N-acetylglucosamine transferase: murG.
* UDP-N-acetyl-3-(1-carboxyvinyl)-D-glucosamine => UDP-N-acetylmuramate. UDP-N-acetylmuramate + NADP+ <=> UDP-N-acetyl-3-(1-carboxyvinyl)-D-glucosamine + NADPH + H+ (R03192, EC 1.3.1.98). Catalysed by UDP-N-acetylmuramate dehydrogenase: murB.
* D-Alanine <=> D-Alanyl-D-alanine. ATP + 2 D-Alanine <=> ADP + Orthophosphate + D-Alanyl-D-alanine (R01150, EC 6.3.2.4). Catalysed by D-alanine-D-alanine ligase: H3L93_06455.
* trans,trans-Farnesyl diphosphate => di-trans,poly-cis-Undecaprenyl diphosphate. trans,trans-Farnesyl diphosphate + 8 Isopentenyl diphosphate <=> di-trans,poly-cis-Undecaprenyl diphosphate + 8 Diphosphate (R06447, EC 2.5.1.31). Catalysed by undecaprenyl diphosphate synthase: uppS (H3L93_11410).

## Other genes on the map
* ftsW (H3L93_03735): peptidoglycan glycosyltransferase [K03588; EC 2.4.99.28]
* mtgA (H3L93_03415): peptidoglycan glycosyltransferase [K03814; EC 2.4.99.28]
* mrdA (H3L93_03890): penicillin-binding protein 2 [K05515; EC 3.4.16.4]
* rodA (H3L93_03895): peptidoglycan glycosyltransferase [K05837; EC 2.4.99.28]
